Pathway: Ubiquinone and other terpenoid-quinone biosynthesis - Lutzomyia longipalpis
KEGG pathway lll00130
Organism: Lutzomyia longipalpis (Eukaryotes > Animals > Insects > Diptera)
Derived from the reference map by orthology, which does not show that the pathway is active here.
Only part of this genome's gene assignments is listed here.
Class: Metabolism > Metabolism of cofactors and vitamins

## Ubiquinone biosynthesis, eukaryotes, 4-hydroxybenzoate + polyprenyl-PP => ubiquinone (module M00128, partly present)
1. 4-Hydroxybenzoate + all-trans-Polyprenyl diphosphate => 4-Hydroxy-3-polyprenylbenzoate. all-trans-Polyprenyl diphosphate + 4-Hydroxybenzoate <=> 4-Hydroxy-3-polyprenylbenzoate + Diphosphate (R05000, EC 2.5.1.39). Catalysed by 4-hydroxybenzoate polyprenyltransferase: Coq2 (129787151).
2. 4-Hydroxy-3-polyprenylbenzoate => 3,4-Dihydroxy-5-polyprenylbenzoate. 4-Hydroxy-3-polyprenylbenzoate + 2 Reduced [2Fe-2S] ferredoxin + Oxygen + 2 H+ <=> 3,4-Dihydroxy-5-polyprenylbenzoate + 2 Oxidized [2Fe-2S] ferredoxin + H2O (R08770, EC 1.14.15.45). Catalysed by 4-hydroxy-3-polyprenylbenzoate 5-hydroxylase / 2-methoxy-6-polyprenylphenol 4-hydroxylase: Coq6 (129788417).
3. 3,4-Dihydroxy-5-polyprenylbenzoate => 3-Methoxy-4-hydroxy-5-polyprenylbenzoate. Reaction R08771.
4. 3-Methoxy-4-hydroxy-5-polyprenylbenzoate => 2-Polyprenyl-6-methoxyphenol. Reaction R08772.
5. 2-Polyprenyl-6-methoxyphenol => 2-Methoxy-6-all-trans-polyprenyl-1,4-benzoquinol. 2-Polyprenyl-6-methoxyphenol + 2 Reduced [2Fe-2S] ferredoxin + Oxygen + 2 H+ <=> 2-Methoxy-6-all-trans-polyprenyl-1,4-benzoquinol + 2 Oxidized [2Fe-2S] ferredoxin + H2O (R13426, EC 1.14.15.46). Catalysed by 4-hydroxy-3-polyprenylbenzoate 5-hydroxylase / 2-methoxy-6-polyprenylphenol 4-hydroxylase: Coq6.
6. 2-Methoxy-6-all-trans-polyprenyl-1,4-benzoquinol => 5-Methoxy-2-methyl-3-(all-trans-polyprenyl)benzene-1,4-diol. S-Adenosyl-L-methionine + 2-Methoxy-6-all-trans-polyprenyl-1,4-benzoquinol <=> S-Adenosyl-L-homocysteine + 5-Methoxy-2-methyl-3-(all-trans-polyprenyl)benzene-1,4-diol (R09737, EC 2.1.1.201). Catalysed by 2-methoxy-6-polyprenyl-1,4-benzoquinol methylase: Coq5 (129786373).
7. 5-Methoxy-2-methyl-3-(all-trans-polyprenyl)benzene-1,4-diol <=> 2-Polyprenyl-3-methyl-6-methoxy-1,4-benzoquinone. Reaction R13456.
8. 2-Polyprenyl-3-methyl-6-methoxy-1,4-benzoquinone => 2-Polyprenyl-3-methyl-5-hydroxy-6-methoxy-1,4-benzoquinone. 2-Polyprenyl-3-methyl-6-methoxy-1,4-benzoquinone + NADH + Oxygen <=> 2-Polyprenyl-3-methyl-5-hydroxy-6-methoxy-1,4-benzoquinone + NAD+ + H2O (R13408, EC 1.14.13.253). Catalysed by 3-demethoxyubiquinone 3-hydroxylase (NADH): Coq7 (129788794).
9. 2-Polyprenyl-3-methyl-5-hydroxy-6-methoxy-1,4-benzoquinone <=> Ubiquinone. Reaction R08781.

## Further reactions
Phylloquinol => Vitamin K1 epoxide. Gla protein + Vitamin K1 epoxide + H2O <=> Gla protein precursor + Phylloquinol + CO2 + Oxygen (R05144, EC 4.1.1.90). Catalysed by vitamin K-dependent gamma-carboxylase: 129791846.
Menaquinol => 2,3-Epoxymenaquinone. 2,3-Epoxymenaquinone + Gla protein + H2O <=> Menaquinol + Gla protein precursor + CO2 + Oxygen (R09991, EC 4.1.1.90). Catalysed by vitamin K-dependent gamma-carboxylase: 129791846.
L-Tyrosine => 3-(4-Hydroxyphenyl)pyruvate. L-Tyrosine + 2-Oxoglutarate <=> 3-(4-Hydroxyphenyl)pyruvate + L-Glutamate (R00734, EC 2.6.1.5). Catalysed by tyrosine aminotransferase: 129786956.
4-Coumarate => p-Coumaroyl-CoA. ATP + 4-Coumarate + CoA <=> AMP + Diphosphate + p-Coumaroyl-CoA (R01616, EC 6.2.1.12). Catalysed by 4-coumarate--CoA ligase: 129794902, pdgy (129795089).
2-Polyprenyl-6-methoxyphenol + Oxygen <=> 2-Polyprenyl-6-methoxy-1,4-benzoquinone + H2O (R08773, EC 1.14.13.-). Catalysed by 4-hydroxy-3-polyprenylbenzoate 5-hydroxylase / 2-methoxy-6-polyprenylphenol 4-hydroxylase: Coq6.
2-Polyprenyl-6-methoxy-1,4-benzoquinone + S-Adenosyl-L-methionine <=> 2-Polyprenyl-3-methyl-6-methoxy-1,4-benzoquinone + S-Adenosyl-L-homocysteine (R08774). Catalysed by 2-methoxy-6-polyprenyl-1,4-benzoquinol methylase: Coq5.
